# Ribosome - Phreatobacter stygius
KEGG pathway pstg03010
Organism: Phreatobacter stygius (Prokaryotes > Bacteria > Alphaproteobacteria > Phreatobacter)
Genes are placed on KEGG's reference pathway by orthology. The organism may not use every step.
Class: Genetic Information Processing > Translation

Genes
* rrf (E8M01_08805): 5S ribosomal RNA [K01985]
* rrf (E8M01_08855): 5S ribosomal RNA [K01985]
* E8M01_33375: 50S ribosomal protein L1 [K02863]
* rplK (E8M01_33380): large subunit ribosomal protein L11 [K02867]
* rplM (E8M01_34605): large subunit ribosomal protein L13 [K02871]
* rplN (E8M01_33270): large subunit ribosomal protein L14 [K02874]
* rplP (E8M01_33285): large subunit ribosomal protein L16 [K02878]
* rplB (E8M01_33305): large subunit ribosomal protein L2 [K02886]
* rplT (E8M01_09045): large subunit ribosomal protein L20 [K02887]
* rpmD (E8M01_33230): large subunit ribosomal protein L30 [K02907]
* E8M01_10490: 50S ribosomal protein L32 [K02911]
* rpmG (E8M01_30635): large subunit ribosomal protein L33 [K02913]
* rpmI (E8M01_09050): large subunit ribosomal protein L35 [K02916]
* E8M01_04425: 50S ribosomal protein L36 [K02919]
* rplD (E8M01_33315): large subunit ribosomal protein L4 [K02926]
* rplE (E8M01_33260): large subunit ribosomal protein L5 [K02931]
* E8M01_21985: 30S ribosomal protein S1 [K02945]
* rpsJ (E8M01_33325): small subunit ribosomal protein S10 [K02946]
* rpsK (E8M01_33205): small subunit ribosomal protein S11 [K02948]
* E8M01_33345: 30S ribosomal protein S12 [K02950]
* rpsM (E8M01_33210): small subunit ribosomal protein S13 [K02952]
* rpsN (E8M01_33255): small subunit ribosomal protein S14 [K02954]
* rpsO (E8M01_13975): small subunit ribosomal protein S15 [K02956]
* rpsP (E8M01_09360): small subunit ribosomal protein S16 [K02959]
* rpsQ (E8M01_33275): small subunit ribosomal protein S17 [K02961]
* rpsR (E8M01_29790): small subunit ribosomal protein S18 [K02963]
* rpsS (E8M01_33300): small subunit ribosomal protein S19 [K02965]
* rpsU (E8M01_04225): small subunit ribosomal protein S21 [K02970]
* rpsU (E8M01_21265): small subunit ribosomal protein S21 [K02970]
* rpsC (E8M01_33290): small subunit ribosomal protein S3 [K02982]
* rpsD (E8M01_00635): small subunit ribosomal protein S4 [K02986]
* rpsG (E8M01_33340): small subunit ribosomal protein S7 [K02992]
* rpsH (E8M01_33250): small subunit ribosomal protein S8 [K02994]
* rpsI (E8M01_34600): small subunit ribosomal protein S9 [K02996]
